L-phenylalanine degradation in Xylaria grammica

Class: Amino-acid degradation. Proteins placed by automatic annotation (unreviewed entries).

Sub-pathway: acetoacetate and fumarate from L-phenylalanine
Step 6 of 6: fumarylacetoacetase (EC 3.7.1.2). Genes: EKO27_g1966 (A0A439DFF8)
  4-fumarylacetoacetate + H2O = acetoacetate + fumarate + H(+) [RHEA:10244]

Not placed at a step:
Other members. Genes: EKO27_g10974 (A0A439CPQ4), EKO27_g6497 (A0A439D2G0), EKO27_g1962 (A0A439DFI3)
